A KEGG organism pathway
Organism: Acidianus hospitalis (Prokaryotes > Archaea > Thermoproteota > Acidianus)
Genes are placed on KEGG's reference pathway by orthology. The organism may not use every step.

Reaction sequence 1:
Step 1: 3-Methyl-2-oxobutanoic acid + Acetyl-CoA => alpha-Isopropylmalate. alpha-Isopropylmalate + CoA <=> Acetyl-CoA + 3-Methyl-2-oxobutanoic acid + H2O (R01213, EC 2.3.3.13). Catalysed by 2-isopropylmalate synthase: Ahos_1431, Ahos_2201, Ahos_0477.
Step 2: alpha-Isopropylmalate <=> (2R,3S)-3-Isopropylmalate. alpha-Isopropylmalate <=> 2-Isopropylmaleate + H2O (R03968, EC 4.2.1.33). Catalysed by 3-isopropylmalate/(R)-2-methylmalate dehydratase large subunit: Ahos_2077; 3-isopropylmalate/(R)-2-methylmalate dehydratase small subunit: Ahos_2078. Then: (2R,3S)-3-Isopropylmalate <=> 2-Isopropylmaleate + H2O (R04001, EC 4.2.1.33). Catalysed by 3-isopropylmalate/(R)-2-methylmalate dehydratase large subunit: Ahos_2077; 3-isopropylmalate/(R)-2-methylmalate dehydratase small subunit: Ahos_2078.
Step 3: (2R,3S)-3-Isopropylmalate => 4-Methyl-2-oxopentanoate. (2R,3S)-3-Isopropylmalate + NAD+ <=> (2S)-2-Isopropyl-3-oxosuccinate + NADH + H+ (R04426, EC 1.1.1.85). Catalysed by 3-isopropylmalate dehydrogenase: Ahos_0841. Then: 4-Methyl-2-oxopentanoate + CO2 <=> (2S)-2-Isopropyl-3-oxosuccinate (R01652). Non-enzymatic.

Reaction sequence 2 (genes listed for only part of it):
Step 1: Pyruvate => (S)-2-Acetolactate. (S)-2-Acetolactate + CO2 <=> 2 Pyruvate (R00226, EC 2.2.1.6). Catalysed by acetolactate synthase I/II/III large subunit: Ahos_1164, Ahos_1825.
Step 2: (S)-2-Acetolactate <=> 3-Hydroxy-3-methyl-2-oxobutanoic acid (R05071, EC 1.1.1.86). Catalysed by ketol-acid reductoisomerase: Ahos_1166.
Step 3: 3-Hydroxy-3-methyl-2-oxobutanoic acid <=> (R)-2,3-Dihydroxy-3-methylbutanoate. (R)-2,3-Dihydroxy-3-methylbutanoate + NADP+ <=> 3-Hydroxy-3-methyl-2-oxobutanoic acid + NADPH + H+ (R04440, EC 1.1.1.86). Catalysed by ketol-acid reductoisomerase: Ahos_1166.
Alternative to steps 2-3: (S)-2-Acetolactate => (R)-2,3-Dihydroxy-3-methylbutanoate. (R)-2,3-Dihydroxy-3-methylbutanoate + NADP+ <=> (S)-2-Acetolactate + NADPH + H+ (R04439, EC 1.1.1.86). Catalysed by ketol-acid reductoisomerase: Ahos_1166.
Step 4: (R)-2,3-Dihydroxy-3-methylbutanoate => 3-Methyl-2-oxobutanoic acid. (R)-2,3-Dihydroxy-3-methylbutanoate <=> 3-Methyl-2-oxobutanoic acid + H2O (R04441, EC 4.2.1.9). Catalysed by dihydroxy-acid dehydratase: Ahos_2347.
Step 5: 3-Methyl-2-oxobutanoic acid => L-Valine. Reaction R01214. No gene is listed for this step.
Step 6: New starting compound: 2-Oxobutanoate => (S)-2-Aceto-2-hydroxybutanoate. Pyruvate + 2-Oxobutanoate <=> (S)-2-Aceto-2-hydroxybutanoate + CO2 (R08648, EC 2.2.1.6). Catalysed by acetolactate synthase I/II/III large subunit: Ahos_1164, Ahos_1825.
Step 7: (S)-2-Aceto-2-hydroxybutanoate <=> (R)-3-Hydroxy-3-methyl-2-oxopentanoate (R05069, EC 1.1.1.86). Catalysed by ketol-acid reductoisomerase: Ahos_1166.
Step 8: (R)-3-Hydroxy-3-methyl-2-oxopentanoate <=> (R)-2,3-Dihydroxy-3-methylpentanoate. (R)-2,3-Dihydroxy-3-methylpentanoate + NADP+ <=> (R)-3-Hydroxy-3-methyl-2-oxopentanoate + NADPH + H+ (R05068, EC 1.1.1.86). Catalysed by ketol-acid reductoisomerase: Ahos_1166.
Step 9: (R)-2,3-Dihydroxy-3-methylpentanoate => (S)-3-Methyl-2-oxopentanoic acid. (R)-2,3-Dihydroxy-3-methylpentanoate <=> (S)-3-Methyl-2-oxopentanoic acid + H2O (R05070, EC 4.2.1.9). Catalysed by dihydroxy-acid dehydratase: Ahos_2347.
Step 10: (S)-3-Methyl-2-oxopentanoic acid => L-Isoleucine. Reaction R02199. No gene is listed for this step.

Reaction sequence 3 (genes listed for only part of it):
Step 1: Pyruvate => (R)-2-Methylmalate. Reaction R07399. No gene is listed for this step.
Step 2: (R)-2-Methylmalate => 2-Methylmaleate. (R)-2-Methylmalate <=> 2-Methylmaleate + H2O (R03896, EC 4.2.1.35). Catalysed by 3-isopropylmalate/(R)-2-methylmalate dehydratase large subunit: Ahos_2077; 3-isopropylmalate/(R)-2-methylmalate dehydratase small subunit: Ahos_2078.
Step 3: 2-Methylmaleate => D-erythro-3-Methylmalate. 2-Methylmaleate + H2O <=> D-erythro-3-Methylmalate (R03898, EC 4.2.1.35). Catalysed by 3-isopropylmalate/(R)-2-methylmalate dehydratase large subunit: Ahos_2077; 3-isopropylmalate/(R)-2-methylmalate dehydratase small subunit: Ahos_2078.
Step 4: D-erythro-3-Methylmalate => 2-Oxobutanoate. 2-Oxobutanoate + CO2 + NADH + H+ <=> D-erythro-3-Methylmalate + NAD+ (R00994, EC 1.1.1.85). Catalysed by 3-isopropylmalate dehydrogenase: Ahos_0841.

Further reactions:
L-Threonine => 2-Oxobutanoate. L-Threonine <=> 2-Oxobutanoate + Ammonia (R00996, EC 4.3.1.19). Catalysed by threonine dehydratase: Ahos_0770.

Compounds on the reference map, across all species:
Pyruvate; Acetyl-CoA; 2-Oxobutanoate; L-Leucine; 3-Methyl-2-oxobutanoic acid; L-Valine; L-Threonine; 4-Methyl-2-oxopentanoate; L-Isoleucine; (S)-3-Methyl-2-oxopentanoic acid; 2-Methylmaleate; alpha-Isopropylmalate; (R)-2-Methylmalate; 2-Isopropylmaleate; 3-Hydroxy-3-methyl-2-oxobutanoic acid; (2S)-2-Isopropyl-3-oxosuccinate; (R)-2,3-Dihydroxy-3-methylbutanoate; (2R,3S)-3-Isopropylmalate; (S)-2-Aceto-2-hydroxybutanoate; (R)-2,3-Dihydroxy-3-methylpentanoate; (S)-2-Acetolactate; D-erythro-3-Methylmalate; (R)-3-Hydroxy-3-methyl-2-oxopentanoate

The pathway described above: Valine, leucine and isoleucine biosynthesis - Acidianus hospitalis
KEGG pathway aho00290
Class: Metabolism > Amino acid metabolism

Modules complete in this genome:
Leucine biosynthesis, 2-oxoisovalerate => 2-oxoisocaproate (M00432)

Related pathways:
Glycine, serine and threonine metabolism; Valine, leucine and isoleucine degradation; Pyruvate metabolism
